Organism: Glycine max
Source: MapMan bin assignment (MapMan store resource 533)

Genes assigned to this bin (2):
- LOC100780381 (ribosomal RNA small subunit methyltransferase, chloroplastic)
- LOC100790726 (ribosomal RNA small subunit methyltransferase, chloroplastic)

MapMan bin: Protein biosynthesis > ribosome biogenesis > rRNA biosynthesis > post-transcriptional rRNA modification > methylation > rRNA adenosine dimethylase (PFC)
Identifier: 17.1.1.2.1.3
Parent bin: Protein biosynthesis > ribosome biogenesis > rRNA biosynthesis > post-transcriptional rRNA modification > methylation
